One subsystem of EMBL GEMs Humibacter albus DSM 18994, a genome-scale metabolic model of Humibacter albus DSM 18994: 78 reactions and 46 genes.
The model file names no subsystems; reactions are grouped by the subsystem or pathway that their identifiers have in BiGG, VMH, KEGG or MetaCyc, so a group may be only a fragment of its pathway.

reaction | equation | compartment | EC | gene rule | PMID
Adenosine deaminase | Adenosine + H+ + H2O -> Inosine + Ammonium | cytosol | 3.5.4.4 | WP_051143262.1 | -
Insosine kinase | ATP + Inosine -> ADP + H+ + IMP | cytosol | 2.7.1.73 | - | -
Purine-nucleoside phosphorylase (Inosine) | Inosine + Phosphate <-> Hypoxanthine + Alpha-D-Ribose 1-phosphate | cytosol | 2.4.2.15 | WP_022901521.1 | -
Hypoxanthine phosphoribosyltransferase (Hypoxanthine) | Hypoxanthine + 5-Phospho-alpha-D-ribose 1-diphosphate -> IMP + Diphosphate | cytosol | 2.4.2.8 | WP_022901114.1 | -
Purine-nucleoside phosphorylase (Deoxyinosine) | Deoxyinosine + Phosphate <-> 2-Deoxy-D-ribose 1-phosphate + Hypoxanthine | cytosol | 2.4.2.4 | WP_022901521.1 | -
Purine-nucleoside phosphorylase (Deoxyadenosine) | Deoxyadenosine + Phosphate <-> 2-Deoxy-D-ribose 1-phosphate + Adenine | cytosol | 2.4.2.1 | WP_022901521.1 | -
Purine-nucleoside phosphorylase (Deoxyguanosine) | Deoxyguanosine + Phosphate <-> 2-Deoxy-D-ribose 1-phosphate + Guanine | cytosol | 2.4.2.4 | WP_022901521.1 | -
Thymidine phosphorylase | Phosphate + Thymidine <-> 2-Deoxy-D-ribose 1-phosphate + Thymine | cytosol | 2.4.2.4 | WP_022901517.1 | -
Guanine phosphoribosyltransferase | Guanine + 5-Phospho-alpha-D-ribose 1-diphosphate -> GMP + Diphosphate | cytosol | 2.4.2.8 | WP_022901114.1 | -
Guanylate kinase (GMP:ATP) | ATP + GMP <-> ADP + GDP | cytosol | 2.7.4.8 | WP_022899412.1 | -
Purine-nucleoside phosphorylase (Guanosine) | Guanosine + Phosphate <-> Guanine + Alpha-D-Ribose 1-phosphate | cytosol | 2.4.2.15 | WP_022901521.1 | -
Purine-nucleoside phosphorylase (Adenosine) | Adenosine + Phosphate <-> Adenine + Alpha-D-Ribose 1-phosphate | cytosol | 2.4.2.1 | WP_022901521.1 | -
Adenine deaminase | Adenine + H+ + H2O -> Hypoxanthine + Ammonium | cytosol | 3.5.4.2 | WP_022900366.1 | -
Adenine phosphoribosyltransferase | Adenine + 5-Phospho-alpha-D-ribose 1-diphosphate -> AMP + Diphosphate | cytosol | 2.4.2.8 | WP_026940403.1 | -
Purine-nucleoside phosphorylase (Xanthosine) | Phosphate + Xanthosine <-> Alpha-D-Ribose 1-phosphate + Xanthine | cytosol | 2.4.2.1 | WP_022901521.1 | -
Adenylate kinase | AMP + ATP <-> 2 ADP | cytosol | 2.7.4.3 | WP_033371787.1 | -
Adentylate kinase (GTP) | AMP + GTP <-> ADP + GDP | cytosol | 2.7.4.4 | WP_033371787.1 | -
Adenylate cyclase | ATP -> CAMP + Diphosphate | cytosol | 4.6.1.1 | WP_022902057.1 | -
3',5'-cyclic-nucleotide phosphodiesterase | CAMP + H2O -> AMP + H+ | cytosol | 3.1.4.53 | WP_026940282.1 | -
Ap4A synthetase | 2 ATP + H+ -> P1,P4-Bis(5'-adenosyl) tetraphosphate + Diphosphate | cytosol | 2.7.7 | WP_022901103.1 | -
Ap4A hydrolase | P1,P4-Bis(5'-adenosyl) tetraphosphate + H2O -> 2 ADP + 2 H+ | cytosol | 3.6.1.41 | WP_022899454.1 | -
ATP amine hydrolysis (spontaneous) | ATP + H+ + H2O -> ITP + Ammonium | cytosol | 3.5.4.18 | none (spontaneous) | -
Adentylate kinase (ITP) | AMP + ITP <-> ADP + IDP | cytosol | - | WP_033371787.1 | -
Nucleoside-triphosphatase (ITP) | H2O + ITP -> H+ + IDP + Phosphate | cytosol | 3.6.1.5 | WP_022901608.1 | -
Nucleoside triphosphate pyrophosphorylase (itp) | H2O + ITP -> H+ + IMP + Diphosphate | cytosol | 3.6.1.8 | WP_084485447.1 | -
Cytosine deaminase | Cytosine + H+ + H2O -> Ammonium + Uracil | cytosol | 3.5.4.1 | WP_084485785.1 | -
Uracil phosphoribosyltransferase | 5-Phospho-alpha-D-ribose 1-diphosphate + Uracil -> Diphosphate + UMP | cytosol | 2.4.2.9 | WP_022899419.1 or WP_022900250.1 | -
5'-nucleotidase (UMP) | H2O + UMP -> Phosphate + Uridine | cytosol | 3.1.3.5 | WP_022901500.1 or WP_084485808.1 | -
UMP kinase | ATP + UMP <-> ADP + UDP | cytosol | 2.7.4.4 | WP_022899739.1 or WP_084485494.1 | -
Cytidine deaminase | Cytidine + H+ + H2O -> Ammonium + Uridine | cytosol | 3.5.4.5 | WP_022901516.1 | -
Cytidylate kinase (CMP) | ATP + CMP <-> ADP + CDP | cytosol | 2.7.4.25 | WP_084485494.1 | -
Nucleoside-diphosphate kinase (ATP:CDP) | ATP + CDP <-> ADP + CTP | cytosol | 2.7.4.6 | WP_022899643.1 | -
Nucleoside-triphosphatase (CTP) | CTP + H2O -> CDP + H+ + Phosphate | cytosol | 3.6.1.5 | WP_022901608.1 | -
Ribonucleoside-diphosphate reductase (CDP) | CDP + Reduced thioredoxin -> DCDP + H2O + Oxidized thioredoxin | cytosol | 1.17.4.1 | WP_022902092.1 or (WP_022900405.1 and WP_033371661.1) | -
Cytidylate kinase (dCMP) | ATP + DCMP <-> ADP + DCDP | cytosol | 2.7.4.25 | WP_084485494.1 | -
Nucleoside-diphosphate kinase (ATP:dCDP) | ATP + DCDP <-> ADP + DCTP | cytosol | 2.7.4.6 | WP_022899643.1 | -
DCTP deaminase | DCTP + H+ + H2O -> DUTP + Ammonium | cytosol | 3.5.4.13 | WP_022901361.1 | -
DUTP diphosphatase | DUTP + H2O -> DUMP + H+ + Diphosphate | cytosol | 3.6.1.23 | WP_022899490.1 or WP_022900531.1 or WP_084485940.1 | -
5'-nucleotidase (dUMP) | DUMP + H2O -> Deoxyuridine + Phosphate | cytosol | 3.1.3.89 | WP_022901500.1 or WP_084485808.1 | -
Deoxyuridine kinase (ATP:Deoxyuridine) | ATP + Deoxyuridine -> ADP + DUMP + H+ | cytosol | 2.7.1.21 | WP_022899023.1 | -
Thymidylate synthase | DUMP + 5,10-Methylenetetrahydrofolate -> 7,8-Dihydrofolate + DTMP | cytosol | 2.1.1.45 | WP_022899522.1 or WP_084486052.1 | -
DTMP kinase | ATP + DTMP <-> ADP + DTDP | cytosol | 2.7.4.9 | WP_022901483.1 | -
Nucleoside-diphosphate kinase (ATP:dTDP) | ATP + DTDP <-> ADP + DTTP | cytosol | 2.7.4.6 | WP_022899643.1 | -
Nucleoside triphosphate pyrophosphorylase (dttp) | DTTP + H2O -> DTMP + H+ + Diphosphate | cytosol | 3.6.1.19 | WP_022900531.1 or WP_084485940.1 | -
5'-nucleotidase (dTMP) | DTMP + H2O -> Phosphate + Thymidine | cytosol | 3.1.3.89 | WP_022901500.1 or WP_084485808.1 | -
Thymidine kinase (ATP:thymidine) | ATP + Thymidine -> ADP + DTMP + H+ | cytosol | 2.7.1.21 | WP_022899023.1 | -
Uridylate kinase (dUMP) | ATP + DUMP <-> ADP + DUDP | cytosol | 2.7.4.9 | WP_022901483.1 | -
Nucleoside-diphosphate kinase (ATP:dUDP) | ATP + DUDP <-> ADP + DUTP | cytosol | 2.7.4.6 | WP_022899643.1 | -
Nucleoside triphosphate pyrophosphorylase (dctp) | DCTP + H2O -> DCMP + H+ + Diphosphate | cytosol | 3.6.1.65 | WP_022900531.1 or WP_026939754.1 or WP_084485940.1 | -
Nucleoside triphosphate pyrophosphorylase (ctp) | CTP + H2O -> CMP + H+ + Diphosphate | cytosol | 3.6.1.8 | WP_022900531.1 or WP_026939754.1 or WP_084485940.1 | -
Deoxyadenosine deaminase | Deoxyadenosine + H+ + H2O -> Deoxyinosine + Ammonium | cytosol | 3.5.4.4 | - | -
Diguanylate cyclase | 2 GTP -> 2 Diphosphate + Cyclic diguanosine monophosphate | cytosol | - | WP_022899306.1 or WP_022899385.1 or WP_022899462.1 or WP_022900240.1 or WP_022900742.1 or WP_022902090.1 or WP_084485781.1 | -
GTP diphosphohydrolase | GTP + 2 H2O -> GMP + 2 H+ + 2 Phosphate | cytosol | 3.6.1.5 | WP_026939840.1 | -
GTP amine hydrolysis (spontaneous) | GTP + H+ + H2O -> Ammonium + XTP | cytosol | - | none (spontaneous) | -
Nucleoside triphosphate pyrophosphorylase (xtp) | H2O + XTP -> H+ + Diphosphate + Xanthosine 5'-phosphate | cytosol | 3.6.1.66 | WP_084485447.1 | -
Guanylate cyclase | GTP -> 3',5'-Cyclic GMP + Diphosphate | cytosol | 4.6.1.2 | WP_022902057.1 | -
3',5'-cyclic-nucleotide phosphodiesterase | 3',5'-Cyclic GMP + H2O -> GMP + H+ | cytosol | 3.1.4.35 | WP_026940282.1 | -
Linear diguanylate phosphodiesterase | H2O + 5-Phosphoguanylyl(3->5)guanosine -> 2 GMP + H+ | cytosol | - | - | -
Nucleoside-diphosphate kinase (ATP:GDP) | ATP + GDP <-> ADP + GTP | cytosol | 2.7.4.6 | WP_022899643.1 | -
Nucleoside-diphosphate kinase (ATP:UDP) | ATP + UDP <-> ADP + UTP | cytosol | 2.7.4.6 | WP_022899643.1 | -
Nucleoside triphosphate pyrophosphorylase (utp) | H2O + UTP -> H+ + Diphosphate + UMP | cytosol | 3.6.1.8 | WP_022900531.1 | -
Nicotinate-nucleotide adenylyltransferase | ATP + H+ + Nicotinate D-ribonucleotide <-> Deamino-NAD+ + Diphosphate | cytosol | 2.7.7.18 | WP_022899632.1 | -
Nucleoside-triphosphatase (GTP) | GTP + H2O -> GDP + H+ + Phosphate | cytosol | 3.6.5.6 | WP_022901608.1 | -
Nucleoside triphosphate pyrophosphorylase (gtp) | GTP + H2O -> GMP + H+ + Diphosphate | cytosol | 3.6.1.8 | WP_022900531.1 | -
Nucleoside triphosphate pyrophosphorylase (atp) | ATP + H2O -> AMP + H+ + Diphosphate | cytosol | 3.6.1.8 | WP_022900531.1 | -
Nucleoside triphosphate tripolyhydrolase | GTP + H2O -> Guanosine + Inorganic triphosphate | cytosol | - | WP_022899564.1 | -
Guanosine kinase | ATP + Guanosine -> ADP + GMP + H+ | cytosol | 2.7.1.73 | - | -
Ribonucleoside-diphosphate reductase (ADP) | ADP + Reduced thioredoxin -> DADP + H2O + Oxidized thioredoxin | cytosol | 1.17.4.1 | WP_022902092.1 or (WP_022900405.1 and WP_033371661.1) | -
Deoxyadenylate kinase | ATP + DAMP <-> ADP + DADP | cytosol | 2.7.4.3 | WP_022902096.1 | -
Nucleoside-diphosphate kinase (ATP:dADP) | ATP + DADP <-> ADP + DATP | cytosol | 2.7.4.6 | WP_022899643.1 | -
Nucleoside triphosphate pyrophosphorylase (datp) | DATP + H2O -> DAMP + H+ + Diphosphate | cytosol | 3.6.1.19 | WP_022900531.1 | -
Ribonucleoside-diphosphate reductase (GDP) | GDP + Reduced thioredoxin -> DGDP + H2O + Oxidized thioredoxin | cytosol | 1.17.4.1 | WP_022902092.1 or (WP_022900405.1 and WP_033371661.1) | -
Deoxyguanylate kinase (dGMP:ATP) | ATP + DGMP <-> ADP + DGDP | cytosol | 2.7.4.8 | WP_022899412.1 | -
Nucleoside-diphosphate kinase (ATP:dGDP) | ATP + DGDP <-> ADP + DGTP | cytosol | 2.7.4.6 | WP_022899643.1 | -
Nucleoside triphosphate pyrophosphorylase (dgtp) | DGTP + H2O -> DGMP + H+ + Diphosphate | cytosol | 3.6.1.19 | WP_022900531.1 | -
Nucleoside triphosphate tripolyhydrolase | DGTP + H2O -> Deoxyguanosine + Inorganic triphosphate | cytosol | 3.1.5.1 | WP_022899564.1 | -
Ribonucleoside-diphosphate reductase (UDP) | Reduced thioredoxin + UDP -> DUDP + H2O + Oxidized thioredoxin | cytosol | 1.17.4.1 | WP_022902092.1 or (WP_022900405.1 and WP_033371661.1) | -
Ribonucleoside-triphosphate reductase (ATP) (flavodoxin) | ATP + Flavodoxin (reduced) - obsolete -> DATP + H2O + Flavodoxin (oxidized) - obsolete | cytosol | - | - | -

Subsystem: Nucleotide Salvage Pathway